LPS lipid A biosynthesis in Silicimonas algicola

Class: Bacterial outer membrane biogenesis. Proteins placed by automatic annotation (unreviewed entries).

Member: UDP-N-acetylglucosamine diphosphorylase (EC 2.7.7.23); glucosamine-1-phosphate N-acetyltransferase (EC 2.3.1.157). Genes: glmU (C8D95_102115, A0A316GA22)
  N-acetyl-alpha-D-glucosamine 1-phosphate + UTP + H(+) = UDP-N-acetyl-alpha-D-glucosamine + diphosphate [RHEA:13509]
  alpha-D-glucosamine 1-phosphate + acetyl-CoA = N-acetyl-alpha-D-glucosamine 1-phosphate + CoA + H(+) [RHEA:13725]
Member: UDP-3-O-(3-hydroxymyristoyl)glucosamine N-acyltransferase (EC 2.3.1.191). Genes: lpxD (C8D95_102523, A0A316GBA0)
  a UDP-3-O-[(3R)-3-hydroxyacyl]-alpha-D-glucosamine + a (3R)-hydroxyacyl-[ACP] = a UDP-2-N,3-O-bis[(3R)-3-hydroxyacyl]-alpha-D-glucosamine + holo-[ACP] + H(+) [RHEA:53836]
